Organism: Caenorhabditis elegans

Inferred computationally, by protein orthology, from the curated human pathway; names of forms and residue numbers follow that pathway's proteins.

Steps (the source gives no order):

1. PTPN18 dephosphorylates ERBB2 at Y1196, Y1112 and Y1248
Phosphorylated ERBB2:EGFR heterodimers:PTPN18 [plasma membrane] + 3 H2O [cytosol] => Phosphorylated ERBB2(dephosphorylated at Y1196,Y1112 and Y1248):EGFR heterodimers:PTPN18 [plasma membrane] + 3 Pi [cytosol]
Catalyst: Phosphorylated ERBB2:EGFR heterodimers:PTPN18 [plasma membrane], protein tyrosine phosphatase activity (EC 3.1.3.48)
Where:
  Phosphorylated ERBB2:EGFR heterodimers:PTPN18 = complex of Ghost homologue of PTPN18, p-ERBB2 heterodimers
  p-ERBB2 heterodimers = any of EGF:p-6Y-EGFR:p-6Y,Y1112-ERBB2, EGF:p-6Y-EGFR:p-7Y,Y1112-ERBB2
  EGF:p-6Y-EGFR:p-6Y,Y1112-ERBB2 = complex of p-6Y,Y1112-ERBB2 (let-23), EGF:p-6Y-EGFR
  p-6Y,Y1112-ERBB2 (let-23): with O4'-phospho-L-tyrosine at 1023, O4'-phospho-L-tyrosine at 1112, O4'-phospho-L-tyrosine at 1139, O4'-phospho-L-tyrosine at 1196, O4'-phospho-L-tyrosine at 1221, O4'-phospho-L-tyrosine at 1222, O4'-phospho-L-tyrosine at 1248
  EGF:p-6Y-EGFR = complex of p-6Y-EGFR (let-23), Homologues of EGF
  p-6Y-EGFR (let-23): with O4'-phospho-L-tyrosine at 1016, O4'-phospho-L-tyrosine at 1069, O4'-phospho-L-tyrosine at 1092, O4'-phospho-L-tyrosine at 1110, O4'-phospho-L-tyrosine at 1172, O4'-phospho-L-tyrosine at 1197
  Homologues of EGF = any of EGF (F14B4.1), rme-2
  EGF:p-6Y-EGFR:p-7Y,Y1112-ERBB2 = complex of p-7Y,Y1112-ERBB2 (let-23), EGF:p-6Y-EGFR
  p-7Y,Y1112-ERBB2 (let-23): with O4'-phospho-L-tyrosine at 1023, O4'-phospho-L-tyrosine at 1112, O4'-phospho-L-tyrosine at 1139, O4'-phospho-L-tyrosine at 1196, O4'-phospho-L-tyrosine at 1221, O4'-phospho-L-tyrosine at 1222, O4'-phospho-L-tyrosine at 1248, O4'-phospho-L-tyrosine at 877
  Phosphorylated ERBB2(dephosphorylated at Y1196,Y1112 and Y1248):EGFR heterodimers:PTPN18 = complex of Ghost homologue of PTPN18, Phosphorylated ERBB2(dephosphorylated at Y1196,Y1112 and Y1248):EGFR heterodimers
  Phosphorylated ERBB2(dephosphorylated at Y1196,Y1112 and Y1248):EGFR heterodimers = any of EGF:p-6Y-EGFR:p-Y1023,Y1139,Y1221,Y1222-ERBB2, EGF:p-6Y-EGFR:p-Y877,Y1023,Y1139,Y1221,Y1222-ERBB2
  EGF:p-6Y-EGFR:p-Y1023,Y1139,Y1221,Y1222-ERBB2 = complex of EGF:p-6Y-EGFR, p-Y1023,Y1139,Y1221,Y1222-ERBB2 (let-23)
  p-Y1023,Y1139,Y1221,Y1222-ERBB2 (let-23): with O4'-phospho-L-tyrosine at 1023, O4'-phospho-L-tyrosine at 1139, O4'-phospho-L-tyrosine at 1221, O4'-phospho-L-tyrosine at 1222
  EGF:p-6Y-EGFR:p-Y877,Y1023,Y1139,Y1221,Y1222-ERBB2 = complex of p-Y877,Y1023,Y1139,Y1221,Y1222-ERBB2 (let-23), EGF:p-6Y-EGFR
  p-Y877,Y1023,Y1139,Y1221,Y1222-ERBB2 (let-23): with O4'-phospho-L-tyrosine at 877, O4'-phospho-L-tyrosine at 1023, O4'-phospho-L-tyrosine at 1139, O4'-phospho-L-tyrosine at 1221, O4'-phospho-L-tyrosine at 1222
References, PMID: 14660651, 25081058

2. CHIP (STUB1) mediates ubiquitination of ERBB2
ERBB2:ERBIN:HSP90:CDC37 [plasma membrane] + 2 ubiquitin [cytosol] => Ub-ERBB2:ERBIN:Ub-HSP90:CDC37 [plasma membrane]
Catalyst: chn-1 [cytosol], ubiquitin-protein transferase activity (EC 6.3.2.19)
Where:
  ERBB2:ERBIN:HSP90:CDC37 = complex of HSP90, ERBB2 (let-23), CDC37, Ghost homologue of ERBIN
  HSP90 = complex of 2 HSP90AA1 (hsp-90)
  CDC37 = complex of 2 cdc-37(1-378)
  ubiquitin = any of UBB(1-76) (F52C6.3), UBB(77-152) (F52C6.3), UBB(153-228) (F52C6.3), Homologues of UBC(1-76), Homologues of UBC(77-152), Homologues of UBC(153-228), Homologues of UBC(229-304), Homologues of UBC(305-380), Homologues of UBC(381-456), Homologues of UBC(457-532), Homologues of UBC(533-608), Homologues of UBC(609-684)
  Homologues of UBC(1-76) = any of ubq-1, ubq-2
  Homologues of UBC(77-152) = any of ubq-1, ubq-2
  Homologues of UBC(153-228) = any of ubq-1, ubq-2
  Homologues of UBC(229-304) = any of ubq-1, ubq-2
  Homologues of UBC(305-380) = any of ubq-1, ubq-2
  Homologues of UBC(381-456) = any of ubq-1, ubq-2
  Homologues of UBC(457-532) = any of ubq-1, ubq-2
  Homologues of UBC(533-608) = any of ubq-1, ubq-2
  Homologues of UBC(609-684) = any of ubq-1, ubq-2
  Ub-ERBB2:ERBIN:Ub-HSP90:CDC37 = complex of HSP90, ERBB2 (let-23), CDC37, 2 ubiquitin, Ghost homologue of ERBIN
References, PMID: 12239347

3. CUL5 mediates ubiquitination of ERBB2
ERBB2:ERBIN:HSP90:CDC37 [plasma membrane] + ubiquitin [cytosol] => Ub-ERBB2:ERBIN:HSP90:CDC37 [plasma membrane]
Catalyst: cul-5 [cytosol], ubiquitin-protein transferase activity (EC 6.3.2.19)
Where:
  Ub-ERBB2:ERBIN:HSP90:CDC37 = complex of HSP90, ERBB2 (let-23), CDC37, ubiquitin, Ghost homologue of ERBIN
References, PMID: 19933325

4. MATK (CSK homologous kinase) binds phosphorylated ERBB2
Homologues of MATK [cytosol] + p-ERBB2 heterodimers [plasma membrane] => p-ERBB2 heterodimers:MATK [plasma membrane]
Where:
  Homologues of MATK = any of MATK (csk-1), MATK (rol-3)
  p-ERBB2 heterodimers:MATK = complex of Homologues of MATK, p-ERBB2 heterodimers
References, PMID: 9461599
Follows, from another pathway: Trans-autophosphorylation of p-Y877-ERBB2 heterodimers; Trans-autophosphorylation of ERBB2 heterodimers

Participating genes (12): F14B4.1, F52C6.3, cdc-37, chn-1, csk-1, cul-5, hsp-90, let-23, rme-2, rol-3, ubq-1, ubq-2

Name of the pathway: Downregulation of ERBB2 signaling
Reactome R-CEL-8863795

Parent pathway: Signaling by ERBB2

References, PMID: 17210635, 19933325, 12239347, 21376233, 25081058